MapMan bin: Protein biosynthesis > organelle machinery > mitochondrial ribosome > large ribosomal subunit proteome > component mtRPL21
Species: Vanilla planifolia
Database: MapMan bin assignment (PLAZA 5.0)
Identifier: 17.7.1.1.20
Parent bin: Protein biosynthesis > organelle machinery > mitochondrial ribosome > large ribosomal subunit proteome

Genes assigned to this bin (2):
- HPP92_024649
- HPP92_024654
